Organism: Niastella caeni. Proteins placed by automatic annotation (unreviewed entries).

Member: D-alanine--D-alanine ligase (EC 6.3.2.4). Genes: ddl (FAM09_01050, A0A4S8HZC6)
  2 D-alanine + ATP = D-alanyl-D-alanine + ADP + phosphate + H(+) [RHEA:11224]
Member: UDP-N-acetylmuramate dehydrogenase (EC 1.3.1.98). Genes: murB (FAM09_12820, A0A4S8HYY8)
  UDP-N-acetyl-alpha-D-muramate + NADP(+) = UDP-N-acetyl-3-O-(1-carboxyvinyl)-alpha-D-glucosamine + NADPH + H(+) [RHEA:12248]
Member: glutamate racemase (EC 5.1.1.3). Genes: murI (FAM09_06160, A0A4S8I2R2)
  L-glutamate = D-glutamate [RHEA:12813]
Member: UDP-N-acetylmuramoyl-L-alanine--D-glutamate ligase (EC 6.3.2.9). Genes: murD (FAM09_02700, A0A4S8HZ09)
  UDP-N-acetyl-alpha-D-muramoyl-L-alanine + D-glutamate + ATP = UDP-N-acetyl-alpha-D-muramoyl-L-alanyl-D-glutamate + ADP + phosphate + H(+) [RHEA:16429]
Member: UDP-N-acetylglucosamine 1-carboxyvinyltransferase (EC 2.5.1.7). Genes: murA (FAM09_06230, A0A4S8I4P1)
  phosphoenolpyruvate + UDP-N-acetyl-alpha-D-glucosamine = UDP-N-acetyl-3-O-(1-carboxyvinyl)-alpha-D-glucosamine + phosphate [RHEA:18681]
Member: UDP-N-acetylmuramate--L-alanine ligase (EC 6.3.2.8). Genes: murC (FAM09_02685, A0A4S8HZC0)
  UDP-N-acetyl-alpha-D-muramate + L-alanine + ATP = UDP-N-acetyl-alpha-D-muramoyl-L-alanine + ADP + phosphate + H(+) [RHEA:23372]
Member: UDP-N-acetylmuramoyl-L-alanyl-D-glutamate--2,6-diaminopimelate ligase (EC 6.3.2.13). Genes: murE (FAM09_02710, A0A4S8HZN4)
  UDP-N-acetyl-alpha-D-muramoyl-L-alanyl-D-glutamate + meso-2,6-diaminopimelate + ATP = UDP-N-acetyl-alpha-D-muramoyl-L-alanyl-gamma-D-glutamyl-meso-2,6-diaminopimelate + ADP + phosphate + H(+) [RHEA:23676]
Member: peptidoglycan glycosyltransferase (EC 2.4.99.28). Genes: mtgA (FAM09_07590, A0A4S8I1W5)
  [GlcNAc-(1->4)-Mur2Ac(oyl-L-Ala-gamma-D-Glu-L-Lys-D-Ala-D-Ala)](n)-di-trans,octa-cis-undecaprenyl diphosphate + beta-D-GlcNAc-(1->4)-Mur2Ac(oyl-L-Ala-gamma-D-Glu-L-Lys-D-Ala-D-Ala)-di-trans,octa-cis-undecaprenyl diphosphate = [GlcNAc-(1->4)-Mur2Ac(oyl-L-Ala-gamma-D-Glu-L-Lys-D-Ala-D-Ala)](n+1)-di-trans,octa-cis-undecaprenyl diphosphate + di-trans,octa-cis-undecaprenyl diphosphate + H(+) [RHEA:23708]
Member: UDP-N-acetylmuramoyl-tripeptide--D-alanyl-D-alanine ligase (EC 6.3.2.10). Genes: murF (FAM09_04220, A0A4S8I498)
  D-alanyl-D-alanine + UDP-N-acetyl-alpha-D-muramoyl-L-alanyl-gamma-D-glutamyl-meso-2,6-diaminopimelate + ATP = UDP-N-acetyl-alpha-D-muramoyl-L-alanyl-gamma-D-glutamyl-meso-2,6-diaminopimeloyl-D-alanyl-D-alanine + ADP + phosphate + H(+) [RHEA:28374]
Member: phospho-N-acetylmuramoyl-pentapeptide-transferase (EC 2.7.8.13). Genes: mraY (FAM09_02705, A0A4S8I2T5)
  UDP-N-acetyl-alpha-D-muramoyl-L-alanyl-gamma-D-glutamyl-meso-2,6-diaminopimeloyl-D-alanyl-D-alanine + di-trans,octa-cis-undecaprenyl phosphate = di-trans,octa-cis-undecaprenyl diphospho-N-acetyl-alpha-D-muramoyl-L-alanyl-D-glutamyl-meso-2,6-diaminopimeloyl-D-alanyl-D-alanine + UMP [RHEA:28386]
Member: undecaprenyldiphospho-muramoylpentapeptide beta-N-acetylglucosaminyltransferase (EC 2.4.1.227). Genes: murG (FAM09_02690, A0A4S8I044)
  di-trans,octa-cis-undecaprenyl diphospho-N-acetyl-alpha-D-muramoyl-L-alanyl-D-glutamyl-meso-2,6-diaminopimeloyl-D-alanyl-D-alanine + UDP-N-acetyl-alpha-D-glucosamine = di-trans,octa-cis-undecaprenyl diphospho-[N-acetyl-alpha-D-glucosaminyl-(1->4)]-N-acetyl-alpha-D-muramoyl-L-alanyl-D-glutamyl-meso-2,6-diaminopimeloyl-D-alanyl-D-alanine + UDP + H(+) [RHEA:31227]
Other members. Genes: FAM09_13595 (A0A4S8HV88), FAM09_19200 (A0A4S8HVB4), FAM09_08685 (A0A4S8HW68), FAM09_17290 (A0A4S8HWJ6), FAM09_11195 (A0A4S8HYL6), FAM09_05820 (A0A4S8I3J9)

Pathway: peptidoglycan biosynthesis (cell wall biogenesis) in Niastella caeni.
